One subsystem of AGORA2 Corynebacterium pseudogenitalium ATCC 33035, a genome-scale metabolic model of Corynebacterium pseudogenitalium ATCC 33035, version 2.01: 44 reactions and 17 genes.

1. CDP-glycerol polyglycerophosphate glycerophosphotransferase
   N-Acetyl-beta-D-mannosaminyl-1,4-N-acetyl-D- glucosaminyldiphosphoundecaprenol + 45 CDPglycerol <-> 45 CMP + 45 H+ + Prenol-45n teichoic acid  (cytosol)
   MetaNetX MNXR28650

2. D-alanine-polyphosphoribitol ligase
   45 D-alanine + 45 ATP + Prenol-45n teichoic acid -> 45 AMP + 45 H2O + 45 Diphosphate + Prenol-45n teichoic acid-alanine substituted  (cytosol)
   MetaNetX MNXR28649

3. Teichoic acid D-alanine substituted export
   Peptidoglycan polymer (n-1 subunits) + Prenol-45n teichoic acid-alanine substituted <-> glycerol teichoic acid (n=45), linked, D-ala substituted + Undecaprenyl phosphate  (cytosol)
   MetaNetX MNXR28654

4. UDP-N-acetylglucosamine:undecaprenylphosphate N-acetylglucosamine -1-phosphate transferase, EC 2.7.8.33
   UDP-N-acetyl-alpha-D-glucosamine(2-) + Undecaprenyl phosphate -> UMP + Undecaprenyl diphospho N-acetyl-glucosamine  (cytosol)
   Genes: HMPREF0305_RS03645
   MetaNetX MNXR81467

5. Minor teichoic acid synthesis (n=30)
   H2O + 30 UDP-N-acetyl-D-galactosamine(2-) + 30 UDPglucose <-> minor teichoic acid (acetylgalactosamine glucose phosphate, n=30) + 30 UDP + 30 UMP  (cytosol)
   MetaNetX MNXR84311

6. phospho-N-acetylmuramoyl-pentapeptide-transferase (gamma-glutamate), EC 2.7.8.13
   UDP-N-acetylmuramoyl-L-alanyl-gamma-D-glutamyl-L-lysyl-D-alanyl-D-alanine + Undecaprenyl phosphate -> Undecaprenyl-diphospho-N-acetylmuramoyl-L-alanyl-gamma-D-glutamyl-L-lysyl-D-alanyl-D-alanine + UMP  (cytosol)
   Genes: HMPREF0305_RS06975
   MetaNetX MNXR55822

7. UDP-N-acetylglucosamine-N-acetylmuramyl-(pentapeptide)pyrophosphoryl-undecaprenol N-acetylglucosamine transferase, EC 2.4.1.227
   Undecaprenyl-diphospho-N-acetylmuramoyl-L-alanyl-gamma-D-glutamyl-L-lysyl-D-alanyl-D-alanine + UDP-N-acetyl-alpha-D-glucosamine(2-) -> H+ + Undecaprenyl-diphospho-N-acetylmuramoyl-(N-acetylglucosamine)-L-alanyl-gamma-D-glutamyl-L-lysyl-D-alanyl-D-alanine + UDP  (cytosol)
   Genes: HMPREF0305_RS06990
   MetaNetX MNXR55984

8. glutamine synthetase (uaaGgla), EC 6.3.1.2
   ATP + Ammonium + Undecaprenyl-diphospho-N-acetylmuramoyl-(N-acetylglucosamine)-L-alanyl-gamma-D-glutamyl-L-lysyl-D-alanyl-D-alanine -> ADP + H+ + phosphate + Undecaprenyl-diphospho-N-acetylmuramoyl-(N-acetylglucosamine)-L-alanyl-D-isoglutaminyl-L-lysyl-D-alanyl-D-alanine  (cytosol)
   Genes: HMPREF0305_RS06750 or HMPREF0305_RS06670
   MetaNetX MNXR83020

9. phospho-N-acetylmuramoyl-pentapeptide-transferase (meso-2,6-diaminopimelate), EC 2.7.8.13
   Undecaprenyl phosphate + UDP-N-acetylmuramoyl-L-alanyl-D-glutamyl-meso-2,6-diaminopimeloyl-D-alanyl-D-alanine -> Undecaprenyl-diphospho-N-acetylmuramoyl-L-alanyl-D-glutamyl-meso-2,6-diaminopimeloyl-D-alanyl-D-alanine + UMP  (cytosol)
   Genes: HMPREF0305_RS06975
   MetaNetX MNXR4101

10. UDP-N-acetylglucosamine-N-acetylmuramyl-(pentapeptide)pyrophosphoryl-undecaprenol N-acetylglucosamine transferase, EC 2.4.1.227
   UDP-N-acetyl-alpha-D-glucosamine(2-) + Undecaprenyl-diphospho-N-acetylmuramoyl-L-alanyl-D-glutamyl-meso-2,6-diaminopimeloyl-D-alanyl-D-alanine -> H+ + Undecaprenyl-diphospho-N-acetylmuramoyl-(N-acetylglucosamine)-L-ala-D-glu-meso-2,6-diaminopimeloyl-D-ala-D-ala + UDP  (cytosol)
   Genes: HMPREF0305_RS06990
   MetaNetX MNXR55985

11. glutamine synthetase (uaagmda), EC 6.3.1.2
   ATP + Ammonium + Undecaprenyl-diphospho-N-acetylmuramoyl-(N-acetylglucosamine)-L-ala-D-glu-meso-2,6-diaminopimeloyl-D-ala-D-ala -> ADP + H+ + phosphate + Undecaprenyl-diphospho-N-acetylmuramoyl-(N-acetylglucosamine)-L-alanyl-D-glutaminyl-meso-2,6-diaminopimeloyl-D-alanyl-D-alanine  (cytosol)
   Genes: HMPREF0305_RS06750 or HMPREF0305_RS06670
   MetaNetX MNXR83021

12. Peptidoglycan subunit synthesis
   Peptidoglycan polymer (n-1 subunits) + H+ + Undecaprenyl-diphospho-N-acetylmuramoyl-(N-acetylglucosamine)-L-ala-D-glu-meso-2,6-diaminopimeloyl-D-ala-D-ala -> Peptidoglycan polymer (n subunits) + CO2 + Undecaprenyl diphosphate  (cytosol)
   Genes: HMPREF0305_RS11480 or HMPREF0305_RS02415
   MetaNetX MNXR67415

13. undecaprenyl-diphosphatase, EC 3.6.1.27
   H2O + Undecaprenyl diphosphate -> H+ + phosphate + Undecaprenyl phosphate  (cytosol)
   Genes: HMPREF0305_RS07750 or HMPREF0305_RS03805
   MetaNetX MNXR55989

14. Teichoic acid glucose substituted export
   Peptidoglycan polymer (n-1 subunits) + Prenol-45n teichoic acid-glucose substituted <-> glycerol teichoic acid (n=45), linked, glucose substituted + Undecaprenyl phosphate  (cytosol)
   MetaNetX MNXR28653

15. Teichoic acid unsubstituted export
   Peptidoglycan polymer (n-1 subunits) + Prenol-45n teichoic acid <-> glycerol teichoic acid (n=45), linked, unsubstituted + Undecaprenyl phosphate  (cytosol)
   MetaNetX MNXR28652

16. Polyglycerol-phosphate alpha-glucosyltransferase
   Prenol-45n teichoic acid + 45 UDPglucose <-> 45 H+ + Prenol-45n teichoic acid-glucose substituted + 45 UDP  (cytosol)
   Genes: HMPREF0305_RS06880
   MetaNetX MNXR80491

17. glucosamine-1-phosphate N-acetyltransferase, EC 2.3.1.157
   Acetyl-CoA + D-Glucosamine 1-phosphate -> N-Acetyl-D-glucosamine 1-phosphate + CoA + H+  (cytosol)
   Genes: HMPREF0305_RS04485 and HMPREF0305_RS04485
   MetaNetX MNXR2417

18. glutamine synthetase (uaaAgld), EC 6.3.1.2
   ATP + Ammonium + Undecaprenyl-diphospho-N-acetylmuramoyl-(N-acetylglucosamine)-L-alanyl-D-glutamyl-L-lysyl-D-alanyl-D-alanine -> ADP + H+ + phosphate + Undecaprenyl-diphospho-N-acetylmuramoyl-(N-acetylglucosamine)-L-alanyl-D-glutaminyl-L-lysyl-D-alanyl-D-alanine  (cytosol)
   Genes: HMPREF0305_RS06670 or HMPREF0305_RS06750
   MetaNetX MNXR83019

19. phosphoglucosamine mutase, EC 5.4.2.10
   D-Glucosamine 1-phosphate <-> D-Glucosamine 6-phosphate  (cytosol)
   Genes: HMPREF0305_RS01260
   MetaNetX MNXR4183

20. DTDP-4-Dehydrorhamnose 3, 5-Epimerase, EC 5.1.3.13
   dTDP-4-dehydro-6-deoxy-alpha-D-glucose(2-) -> dTDP-4-dehydro-6-deoxy-L-mannose(2-)  (cytosol)
   Genes: HMPREF0305_RS02190
   MetaNetX MNXR74752

21. Myristoyl-lipoteichoic acid synthesis n=24 linked glucose substituted
   Myristoyllipoteichoic acid (n=24), linked, unsubstituted + 24 UDPglucose <-> 24 H+ + Myristoyllipoteichoic acid (n=24), linked, glucose substituted + 24 UDP  (cytosol)
   Genes: HMPREF0305_RS06880
   MetaNetX MNXR80535

22. Palmitoyl-lipoteichoic acid synthesis n=24 linked glucose substituted
   Palmitoyllipoteichoic acid (n=24), linked, unsubstituted + 24 UDPglucose <-> 24 H+ + Palmitoyllipoteichoic acid (n=24), linked, glucose substituted + 24 UDP  (cytosol)
   Genes: HMPREF0305_RS06880
   MetaNetX MNXR80534

23. Stearoyl-lipoteichoic acsd synthesis n=24 linked glucose substituted
   Stearoyllipoteichoic acid (n=24), linked, unsubstituted + 24 UDPglucose <-> 24 H+ + Stearoyllipoteichoic acid (n=24), linked, glucose substituted + 24 UDP  (cytosol)
   Genes: HMPREF0305_RS06880
   MetaNetX MNXR80536

24. Anteisopentadecanoyl-lipoteichoic acid synthesis n=24 linked glucose substituted
   Anteisopentadecanoyllipoteichoic acid (n=24), linked, unsubstituted + 24 UDPglucose <-> Anteisopentadecanoyllipoteichoic acid (n=24), linked, glucose substituted + 24 H+ + 24 UDP  (cytosol)
   Genes: HMPREF0305_RS06880
   MetaNetX MNXR80541

25. Anteisoheptadecanoyl-lipoteichoic acid synthesis n=24 linked glucose substituted
   Anteisoheptadecanoyllipoteichoic acid (n=24), linked, unsubstituted + 24 UDPglucose <-> Anteisoheptadecanoyllipoteichoic acid (n=24), linked, glucose substituted + 24 H+ + 24 UDP  (cytosol)
   Genes: HMPREF0305_RS06880
   MetaNetX MNXR80538

26. Isotetradecanoyl-lipoteichoic acid synthesis n=24 linked glucose substituted
   Isotetradecanoyllipoteichoic acid (n=24), linked, unsubstituted + 24 UDPglucose <-> 24 H+ + Isotetradecanoyllipoteichoic acid (n=24), linked, glucose substituted + 24 UDP  (cytosol)
   Genes: HMPREF0305_RS06880
   MetaNetX MNXR80539

27. Isopentadecanoyl-lipoteichoic acid synthesis n=24 linked glucose substituted
   Isopentadecanoyllipoteichoic acid (n=24), linked, unsubstituted + 24 UDPglucose <-> 24 H+ + Isopentadecanoyllipoteichoic acid (n=24), linked, glucose substituted + 24 UDP  (cytosol)
   Genes: HMPREF0305_RS06880
   MetaNetX MNXR80540

28. Isohexadecanoyl-lipoteichoic acid synthesis n=24 linked glucose substituted
   Isohexadecanoyllipoteichoic acid (n=24), linked, unsubstituted + 24 UDPglucose <-> 24 H+ + Isohexadecanoyllipoteichoic acid (n=24), linked, glucose substituted + 24 UDP  (cytosol)
   Genes: HMPREF0305_RS06880
   MetaNetX MNXR80542

29. Isoheptadecanoyl-lipoteichoic acid synthesis n=24 linked glucose substituted
   Isoheptadecanoyllipoteichoic acid (n=24), linked, unsubstituted + 24 UDPglucose <-> 24 H+ + Isoheptadecanoyllipoteichoic acid (n=24), linked, glucose substituted + 24 UDP  (cytosol)
   Genes: HMPREF0305_RS06880
   MetaNetX MNXR80537

30. myristoyl-lipoteichoic acid synthesis (n=24), linked, N-acetylglucosamine substituted, EC 2.7.8.-
   Myristoyllipoteichoic acid (n=24), linked, unsubstituted + 24 UDP-N-acetyl-alpha-D-glucosamine(2-) <-> 24 H+ + Myristoyllipoteichoic acid (n=24), linked, N-acetyl-D-glucosamine + 24 UDP  (cytosol)
   Genes: HMPREF0305_RS03645
   MetaNetX MNXR67455

31. palmitoyl-lipoteichoic acid synthesis (n=24), linked, N-acetylglucosamine substituted, EC 2.7.8.-
   Palmitoyllipoteichoic acid (n=24), linked, unsubstituted + 24 UDP-N-acetyl-alpha-D-glucosamine(2-) <-> 24 H+ + Palmitoyllipoteichoic acid (n=24), linked, N-acetyl-D-glucosamine + 24 UDP  (cytosol)
   Genes: HMPREF0305_RS03645
   MetaNetX MNXR67454

32. stearoyl-lipoteichoic acid synthesis (n=24), linked, N-acetylglucosamine substituted, EC 2.7.8.-
   Stearoyllipoteichoic acid (n=24), linked, unsubstituted + 24 UDP-N-acetyl-alpha-D-glucosamine(2-) <-> 24 H+ + Stearoyllipoteichoic acid (n=24), linked, N-acetyl-D-glucosamine + 24 UDP  (cytosol)
   Genes: HMPREF0305_RS03645
   MetaNetX MNXR67456

33. anteisopentadecanoyl-lipoteichoic acid synthesis (n=24), linked, N-acetylglucosamine substituted, EC 2.7.8.-
   Anteisopentadecanoyllipoteichoic acid (n=24), linked, unsubstituted + 24 UDP-N-acetyl-alpha-D-glucosamine(2-) <-> Anteisopentadecanoyllipoteichoic acid (n=24), linked, N-acetyl-D-glucosamine + 24 H+ + 24 UDP  (cytosol)
   Genes: HMPREF0305_RS03645
   MetaNetX MNXR67461

34. anteisoheptadecanoyl-lipoteichoic acid synthesis (n=24), linked, N-acetylglucosamine substituted, EC 2.7.8.-
   Anteisoheptadecanoyllipoteichoic acid (n=24), linked, unsubstituted + 24 UDP-N-acetyl-alpha-D-glucosamine(2-) <-> Anteisoheptadecanoyllipoteichoic acid (n=24), linked, N-acetyl-D-glucosamine + 24 H+ + 24 UDP  (cytosol)
   Genes: HMPREF0305_RS03645
   MetaNetX MNXR67458

35. isotetradecanoyl-lipoteichoic acid synthesis (n=24), linked, N-acetylglucosamine substituted, EC 2.7.8.-
   Isotetradecanoyllipoteichoic acid (n=24), linked, unsubstituted + 24 UDP-N-acetyl-alpha-D-glucosamine(2-) <-> 24 H+ + Isotetradecanoyllipoteichoic acid (n=24), linked, N-acetyl-D-glucosamine + 24 UDP  (cytosol)
   Genes: HMPREF0305_RS03645
   MetaNetX MNXR67459

36. isopentadecanoyl-lipoteichoic acid synthesis (n=24), linked, N-acetylglucosamine substituted, EC 2.7.8.-
   Isopentadecanoyllipoteichoic acid (n=24), linked, unsubstituted + 24 UDP-N-acetyl-alpha-D-glucosamine(2-) <-> 24 H+ + Isopentadecanoyllipoteichoic acid (n=24), linked, N-acetyl-D-glucosamine + 24 UDP  (cytosol)
   Genes: HMPREF0305_RS03645
   MetaNetX MNXR67460

37. isohexadecanoyl-lipoteichoic acid synthesis (n=24), linked, N-acetylglucosamine substituted, EC 2.7.8.-
   Isohexadecanoyllipoteichoic acid (n=24), linked, unsubstituted + 24 UDP-N-acetyl-alpha-D-glucosamine(2-) <-> 24 H+ + Isohexadecanoyllipoteichoic acid (n=24), linked, N-acetyl-D-glucosamine + 24 UDP  (cytosol)
   Genes: HMPREF0305_RS03645
   MetaNetX MNXR67462

38. isoheptadecanoyl-lipoteichoic acid synthesis (n=24), linked, N-acetylglucosamine substituted, EC 2.7.8.-
   Isoheptadecanoyllipoteichoic acid (n=24), linked, unsubstituted + 24 UDP-N-acetyl-alpha-D-glucosamine(2-) <-> 24 H+ + Isoheptadecanoyllipoteichoic acid (n=24), linked, N-acetyl-D-glucosamine + 24 UDP  (cytosol)
   Genes: HMPREF0305_RS03645
   MetaNetX MNXR67457

39. UDP-N-acetylenolpyruvoylglucosamine reductase, EC 1.1.1.158
   H+ + NADPH + UDP-N-acetyl-3-O-(1-carboxyvinyl)-D-glucosamine -> NADP+ + UDP-N-acetylmuramate  (cytosol)
   Genes: HMPREF0305_RS02080
   MetaNetX MNXR55988

40. UDP-N-acetylmuramoyl-L-alanine synthetase, EC 6.3.2.8
   L-alanine + ATP + UDP-N-acetylmuramate -> ADP + H+ + phosphate + UDP-N-acetylmuramoyl-L-alanine  (cytosol)
   Genes: HMPREF0305_RS06995
   MetaNetX MNXR55986

41. UDP-N-acetylmuramoyl-L-alanyl-D-glutamate synthetase, EC 6.3.2.9
   ATP + D-Glutamate + UDP-N-acetylmuramoyl-L-alanine -> ADP + H+ + phosphate + UDP-N-acetylmuramoyl-L-alanyl-D-glutamate  (cytosol)
   Genes: HMPREF0305_RS06980
   MetaNetX MNXR5205

42. UDP-N-acetylmuramoyl-L-alanyl-D-glutamyl-meso-2,6-diaminopimelate synthetase, EC 6.3.2.13
   meso-2,6-Diaminoheptanedioate + ATP + UDP-N-acetylmuramoyl-L-alanyl-D-glutamate -> ADP + H+ + phosphate + UDP-N-acetylmuramoyl-L-alanyl-D-gamma-glutamyl-meso-2,6-diaminopimelate  (cytosol)
   Genes: HMPREF0305_RS06965
   MetaNetX MNXR5186

43. UDP-N-acetylmuramoyl-L-alanyl-D-glutamyl-meso-2,6-diaminopimeloyl-D-alanyl-D-alanine synthetase, EC 6.3.2.15
   D-Alanyl-D-alanine + ATP + UDP-N-acetylmuramoyl-L-alanyl-D-gamma-glutamyl-meso-2,6-diaminopimelate -> ADP + H+ + phosphate + UDP-N-acetylmuramoyl-L-alanyl-D-glutamyl-meso-2,6-diaminopimeloyl-D-alanyl-D-alanine  (cytosol)
   MetaNetX MNXR5251

44. Undecaprenyl diphosphate synthase, EC 2.5.1.31
   Farnesyl diphosphate + 8 Isopentenyl diphosphate -> 8 Diphosphate + Undecaprenyl diphosphate  (cytosol)
   MetaNetX MNXR55990

Subsystem: Cell wall biosynthesis